UMP biosynthesis via salvage pathway in Catenaria anguillulae PL171

Class: Pyrimidine metabolism. Proteins placed by automatic annotation (unreviewed entries).

Sub-pathway: UMP from uridine
Step 1 of 1: uridine/cytidine kinase (EC 2.7.1.48). Genes: BCR44DRAFT_1323737 (A0A1Y2HXE3)
  uridine + ATP = UMP + ADP + H(+) [RHEA:16825]
  cytidine + ATP = CMP + ADP + H(+) [RHEA:24674]

Not placed at a step:
Other members. Genes: BCR44DRAFT_35753 (A0A1Y2HZT0)
